Pathway: Monobactam biosynthesis - Thiorhodovibrio winogradskyi
KEGG pathway twg00261
Organism: Thiorhodovibrio winogradskyi (Prokaryotes > Bacteria > other Gammaproteobacteria > Thiorhodovibrio)
Genes are placed on KEGG's reference pathway by orthology. The organism may not use every step.
Class: Metabolism > Biosynthesis of other secondary metabolites

[Reactions]
* L-4-Hydroxyphenylglycine + L-Arginine + L-Serine => Nocardicin G. 5 ATP + 3 L-4-Hydroxyphenylglycine + L-Arginine + L-Serine + H2O <=> 5 AMP + 5 Diphosphate + Nocardicin G + L-4-Hydroxyphenylglycyl-L-arginine (R10880). Catalysed by MbtH protein: Thiowin_00891.
* L-Aspartate => 4-Phospho-L-aspartate. ATP + L-Aspartate <=> ADP + 4-Phospho-L-aspartate (R00480, EC 2.7.2.4). Catalysed by aspartate kinase: lysC (Thiowin_00916).
* Sulfate => Adenylyl sulfate. ATP + Sulfate <=> Diphosphate + Adenylyl sulfate (R00529, EC 2.7.7.4). Catalysed by sulfate adenylyltransferase: sat (Thiowin_00431).
* Pyruvate + L-Aspartate 4-semialdehyde => (2S,4S)-4-Hydroxy-2,3,4,5-tetrahydrodipicolinate. L-Aspartate 4-semialdehyde + Pyruvate <=> (2S,4S)-4-Hydroxy-2,3,4,5-tetrahydrodipicolinate + H2O (R10147, EC 4.3.3.7). Catalysed by 4-hydroxy-tetrahydrodipicolinate synthase: dapA (Thiowin_02144).
* (2S,4S)-4-Hydroxy-2,3,4,5-tetrahydrodipicolinate => 2,3,4,5-Tetrahydrodipicolinate. 2,3,4,5-Tetrahydrodipicolinate + NAD+ + H2O <=> (2S,4S)-4-Hydroxy-2,3,4,5-tetrahydrodipicolinate + NADH + H+ (R04198, EC 1.17.1.8). Catalysed by 4-hydroxy-tetrahydrodipicolinate reductase: dapB (Thiowin_01226).
* (2S,4S)-4-Hydroxy-2,3,4,5-tetrahydrodipicolinate => 2,3,4,5-Tetrahydrodipicolinate. 2,3,4,5-Tetrahydrodipicolinate + NADP+ + H2O <=> (2S,4S)-4-Hydroxy-2,3,4,5-tetrahydrodipicolinate + NADPH + H+ (R04199, EC 1.17.1.8). Catalysed by 4-hydroxy-tetrahydrodipicolinate reductase: dapB.

[Other genes on the map]
* asd (Thiowin_01909): Aspartate-semialdehyde dehydrogenase [K00133; EC 1.2.1.11]
